S-adenosyl-L-methionine biosynthesis in Streptobacillus moniliformis DSM 12112

Class: Amino-acid biosynthesis. Proteins placed by automatic annotation (unreviewed entries).

Sub-pathway: S-adenosyl-L-methionine from L-methionine
Step 1 of 1: methionine adenosyltransferase (EC 2.5.1.6). Genes: metK (Smon_0415, D1AX71)
  L-methionine + ATP + H2O = S-adenosyl-L-methionine + phosphate + diphosphate [RHEA:21080]
